Organism: Glycine max
Source: PlantGSEA

Genes (120):
Glyma01g02780, Glyma01g32430, Glyma01g37950, Glyma01g40310, Glyma0220S00210, Glyma02g00370, Glyma02g03890, Glyma02g06200, Glyma02g09240, Glyma02g11480, Glyma02g35350, Glyma02g35440, Glyma02g40050, Glyma02g40990, Glyma02g43190, Glyma03g01110, Glyma03g04480, Glyma03g08960, Glyma03g22210, Glyma03g32070, Glyma03g32330, Glyma03g36090, Glyma03g36100, Glyma03g41360, Glyma04g01810,
Glyma04g04980, Glyma04g14270, Glyma04g35020, Glyma04g39020, Glyma05g22750, Glyma05g27880, Glyma05g29450, Glyma05g32310, Glyma05g35600, Glyma06g05050, Glyma06g13730, Glyma06g15960, Glyma06g19730, Glyma06g47540, Glyma07g05870, Glyma07g07650, Glyma07g11960, Glyma07g30760, Glyma07g33730, Glyma07g33980, Glyma08g00240, Glyma08g06560, Glyma08g10860, Glyma08g12610, Glyma08g15580,
Glyma08g45980, Glyma08g47660, Glyma09g03520, Glyma09g30250, Glyma09g33230, Glyma09g39220, Glyma09g39510, Glyma10g04320, Glyma10g10110, Glyma10g32270, Glyma10g33850, Glyma10g35220, Glyma10g37790, Glyma10g40890, Glyma11g04980, Glyma11g07400, Glyma11g14860, Glyma11g14910, Glyma11g18220, Glyma11g27250, Glyma11g30020, Glyma11g33450, Glyma11g37220, Glyma12g06860, Glyma12g10060,
Glyma12g10070, Glyma12g29760, Glyma12g31490, Glyma12g31500, Glyma13g05850, Glyma13g16600, Glyma13g20820, Glyma13g21900, Glyma13g29780, Glyma13g32290, Glyma13g38890, Glyma13g38900, Glyma13g41070, Glyma14g09980, Glyma14g13090, Glyma14g39300, Glyma15g04350, Glyma15g07050, Glyma15g09260, Glyma16g02470, Glyma16g09930, Glyma16g28630, Glyma17g06070, Glyma17g09850, Glyma17g35180,
Glyma18g01180, Glyma18g04770, Glyma18g06200, Glyma18g06940, Glyma18g29430, Glyma18g31330, Glyma18g38570, Glyma18g46750, Glyma18g47120, Glyma18g53830, Glyma19g03370, Glyma19g26350, Glyma19g34820, Glyma19g38670, Glyma19g38740, Glyma19g43980, Glyma20g01640, Glyma20g30050, Glyma20g32340, Glyma20g36270

Gene list: E3_UBOX_DOMAIN-CONTAINING_FAMILY
E3 - Ubox domain-containing family
